Path2Models BMID000000140432: Glyoxylate and dicarboxylate metabolism
Organism: Geobacillus kaustophilus (strain HTA426)
29 reactions and 48 genes.
The model assigns no subsystems; reactions are grouped by the KEGG pathway of their KEGG reaction, so a group may be only a fragment of its pathway. Arrows are two-way because the pipeline did not curate directions.

reaction | equation | compartment | EC | gene rule | PMID
isocitrate hydro-lyase (cis-aconitate-forming) | H2O + cis-aconitate(3-) <=> isocitrate(3-) | intracellular | 4.2.1.3 | GK1347 | -
isocitrate glyoxylate-lyase (succinate-forming) | isocitrate(3-) <=> succinate(2-) + glyoxylate | intracellular | 4.1.3.1 | GK0676 | -
acetyl-CoA:glyoxylate C-acetyltransferase (thioester-hydrolysing, carboxymethyl-forming) | H2O + acetyl-CoA(4-) + glyoxylate <=> H(+) + CoA + (S)-malate | intracellular | 2.3.3.9, 4.1.3.2 | GK1533 or MetaCyc_GJO7_1609_MONOMER | -
(S)-malate:NAD+ oxidoreductase | H(+) + NADH(2-) + oxaloacetate <=> NAD(+) + (S)-malate | intracellular | 1.1.1.299, 1.1.1.37, 1.1.1.38 | GK2734 or MetaCyc_GJO7_2829_MONOMER | -
Formate:NAD+ oxidoreductase | formate + NAD(+) <=> NADH(2-) + CO(2) | intracellular | 1.2.1.2 | GK0459 or MetaCyc_GJO7_510_MONOMER | -
glycine synthase | glycine + (6S)-5,6,7,8-tetrahydrofolate + NAD(+) <=> NADH(2-) + CO(2) + NH4(+) + (6R)-5,10-methylenetetrahydrofolate | intracellular | 1.4.4.2, 1.8.1.4, 2.1.2.10 | GK3004 or GK2425 or MetaCyc_GJO7_1136_MONOMER | -
Formate:ferricytochrome-b1 oxidoreductase | H(+) + CO(2) + ferrocytochrome b1 <=> formate + ferricytochrome b1 | intracellular | 1.2.2.1 | MetaCyc_GJO7_510_MONOMER | -
N-Formyl-L-kynurenine amidohydrolase | H(+) + L-kynurenine zwitterion + formate <=> N-formyl-L-kynurenine zwitterion + H2O | intracellular | 3.5.1.9 | GK2335 | -
Formamide amidohydrolase | formamide + H2O <=> NH4(+) + formate | intracellular | 3.5.1.49 | GK1391 or MetaCyc_GJO7_1467_MONOMER or MetaCyc_GJO7_2365_MONOMER | -
10-Formyltetrahydrofolate amidohydrolase | H2O + 10-formyltetrahydrofolate(2-) <=> H(+) + formate + (6S)-5,6,7,8-tetrahydrofolate | intracellular | 3.5.1.10 | GK1736 or MetaCyc_GJO7_1815_MONOMER | -
5,10-Methylenetetrahydrofolate:glycine hydroxymethyltransferase | (6R)-5,10-methylenetetrahydrofolate + H2O + glycine <=> L-serine + (6S)-5,6,7,8-tetrahydrofolate | intracellular | 2.1.2.1 | GK3369 or GK2425 or MetaCyc_GJO7_3482_MONOMER | -
L-Serine:glyoxylate aminotransferase | L-serine + glyoxylate <=> glycine + 3-hydroxypyruvate | intracellular | 2.6.1.45 | GK3369 | -
hydroxypyruvate aldose-ketose-isomerase | 3-hydroxypyruvate <=> 2-hydroxy-3-oxopropanoate | intracellular | 5.3.1.22 | GK1528 or MetaCyc_GJO7_1604_MONOMER | -
L-Glutamate:ammonia ligase (ADP-forming) | H(+) + L-glutamine zwitterion + ADP + phosphate <=> NH4(+) + ATP + L-glutamate | intracellular | 6.3.1.2 | GK1327 or GK1637 or GK2125 or MetaCyc_GJO7_1402_MONOMER or MetaCyc_GJO7_1713_MONOMER | -
Glycolate:NAD+ oxidoreductase | H(+) + NADH(2-) + glyoxylate <=> glycolate + NAD(+) | intracellular | 1.1.1.26, 1.1.1.29, 1.1.1.79 | GK1530 or GK1531 or GK1532 or GK2013 or GK2014 | -
Glycolate:oxygen 2-oxidoreductase | hydrogen peroxide + glyoxylate <=> glycolate + dioxygen | intracellular | 1.1.3.-, 1.1.3.15 | GK1530 or GK1531 or GK1532 or GK2013 or GK2014 or MetaCyc_GJO7_446_MONOMER | -
glycolate:NADP+ oxidoreductase | H(+) + NADPH + glyoxylate <=> glycolate + NADP(+) | intracellular | 1.1.1.26, 1.1.1.79 | GK1530 or GK1531 or GK1532 or GK2013 or GK2014 | -
glycolate:acceptor 2-oxidoreductase | AH2 + glyoxylate <=> glycolate + an oxidized electron acceptor | intracellular | 1.1.99.14 | GK1530 or GK1531 or GK1532 or GK2013 or GK2014 or MetaCyc_GJO7_446_MONOMER | -
hydrogen-peroxide:hydrogen-peroxide oxidoreductase | 2 H2O + dioxygen <=> 2 hydrogen peroxide | intracellular | 1.11.1.21, 1.11.1.6 | MetaCyc_GJO7_1789_MONOMER or MetaCyc_GJO7_3148_MONOMER | -
4-hydroxy-2-oxoglutarate glyoxylate-lyase (pyruvate-forming) | pyruvate + glyoxylate <=> 4-hydroxy-2-oxoglutarate(2-) | intracellular | 4.1.1.3, 4.1.2.14, 4.1.3.16 | GK1956 | -
citrate hydro-lyase (cis-aconitate-forming) | H2O + cis-aconitate(3-) <=> citrate | intracellular | 4.2.1.3, 4.2.1.4 | GK1347 or MetaCyc_GJO7_1422_MONOMER | -
acetyl-CoA:oxaloacetate C-acetyltransferase (thioester-hydrolysing) | H2O + acetyl-CoA(4-) + oxaloacetate <=> H(+) + CoA + citrate | intracellular | 2.3.3.1, 2.3.3.3, 4.1.3.7 | GK2736 or MetaCyc_GJO7_2831_MONOMER | -
Acetyl-CoA:acetyl-CoA C-acetyltransferase | CoA + acetoacetyl-CoA(4-) <=> 2 acetyl-CoA(4-) | intracellular | 2.3.1.16, 2.3.1.9 | GK1658 or GK3397 | -
ATP:(R)-glycerate 3-phosphotransferase | H(+) + 3-phospho-D-glycerate + ADP <=> D-glycerate + ATP | intracellular | 2.7.1.31 | GK3465 or MetaCyc_GJO7_3578_MONOMER | -
(R)-Methylmalonyl-CoA CoA-carbonylmutase | succinyl-CoA(5-) <=> (R)-methylmalonyl-CoA(5-) | intracellular | 5.4.99.2 | GK2370 or GK2371 or GK3391 | -
Methylmalonyl-CoA epimerase | (R)-methylmalonyl-CoA(5-) <=> (S)-methylmalonyl-CoA(5-) | intracellular | 5.1.99.1 | GK2350 | -
Propanoyl-CoA:carbon-dioxide ligase (ADP-forming) | H(+) + (S)-methylmalonyl-CoA(5-) + ADP + phosphate <=> ATP + bicarbonate + propionyl-CoA(4-) | intracellular | 6.4.1.3 | GK2349 | -
(2S)-ethylmalonyl-CoA epimerase | (2S)-ethylmalonyl-CoA <=> (S)-ethylmalonyl-CoA | intracellular | 5.1.99.1 | GK2350 | -
(3R)-3-Hydroxybutanoyl-CoA hydro-lyase | H2O + crotonoyl-CoA(4-) <=> (R)-3-hydroxybutanoyl-CoA(4-) | intracellular | 1.1.1.36, 4.2.1.55 | MetaCyc_GJO7_1678_MONOMER | -

Genes: GK1347, MetaCyc_GJO7_1422_MONOMER, GK2736, MetaCyc_GJO7_2831_MONOMER, GK2734, MetaCyc_GJO7_2829_MONOMER, GK1658, GK3397, GK1327, GK1637, GK2125, MetaCyc_GJO7_1402_MONOMER, MetaCyc_GJO7_1713_MONOMER, GK3465, MetaCyc_GJO7_3578_MONOMER, GK3369, GK2425, MetaCyc_GJO7_3482_MONOMER, GK2370, GK2371, GK3391, GK2350, GK2349, GK2335, GK1533, MetaCyc_GJO7_1609_MONOMER, GK1528, MetaCyc_GJO7_1604_MONOMER, GK1956, GK0676, GK1391, MetaCyc_GJO7_1467_MONOMER, MetaCyc_GJO7_2365_MONOMER, GK1736, MetaCyc_GJO7_1815_MONOMER, GK1530, GK1531, GK1532, GK2013, GK2014, MetaCyc_GJO7_446_MONOMER, GK0459, MetaCyc_GJO7_510_MONOMER, GK3004, MetaCyc_GJO7_1136_MONOMER, MetaCyc_GJO7_1678_MONOMER, MetaCyc_GJO7_1789_MONOMER, MetaCyc_GJO7_3148_MONOMER